Organism: Enterovibrio coralii. Proteins placed by automatic annotation (unreviewed entries).

Sub-pathway: lipid IV(A) from (3R)-3-hydroxytetradecanoyl-[acyl-carrier-protein] and UDP-N-acetyl-alpha-D-glucosamine
Step 1 of 6: acyl-[acyl-carrier-protein]--UDP-N-acetylglucosamine O-acyltransferase (EC 2.3.1.129). Genes: lpxA (ATN88_21860, A0A135I6G5)
  a (3R)-hydroxyacyl-[ACP] + UDP-N-acetyl-alpha-D-glucosamine = a UDP-3-O-[(3R)-3-hydroxyacyl]-N-acetyl-alpha-D-glucosamine + holo-[ACP] [RHEA:67812]
Step 2 of 6: UDP-3-O-acyl-N-acetylglucosamine deacetylase (EC 3.5.1.108). Genes: lpxC (ATN88_13760, A0A135I3R6)
  a UDP-3-O-[(3R)-3-hydroxyacyl]-N-acetyl-alpha-D-glucosamine + H2O = a UDP-3-O-[(3R)-3-hydroxyacyl]-alpha-D-glucosamine + acetate [RHEA:67816]
Step 4 of 6: UDP-2,3-diacylglucosamine diphosphatase (EC 3.6.1.54). Genes: lpxH (ATN88_02000, A0A135I7S6)
  UDP-2-N,3-O-bis[(3R)-3-hydroxytetradecanoyl]-alpha-D-glucosamine + H2O = 2-N,3-O-bis[(3R)-3-hydroxytetradecanoyl]-alpha-D-glucosaminyl 1-phosphate + UMP + 2 H(+) [RHEA:25213]
Step 6 of 6: tetraacyldisaccharide 4'-kinase (EC 2.7.1.130). Genes: lpxK (ATN88_18580, A0A135I936)
  a lipid A disaccharide + ATP = a lipid IVA + ADP + H(+) [RHEA:67840]

Pathway: lipid IV(A) biosynthesis (glycolipid biosynthesis) in Enterovibrio coralii.
